One subsystem of AGORA2 Bacillus licheniformis ERR2230107, a genome-scale metabolic model of Bacillus licheniformis ERR2230107, version 2.01: 7 reactions and 6 genes.

reaction | equation | compartment | EC | gene rule | PMID
Acetyl-L,L-diaminopimelate aminotransferase | 2-Oxoglutarate + N6-Acetyl-LL-2,6-diaminoheptanedioate <=> N Acetyl L 2 amino 6 oxopimelate + L-glutamate | cytosol | 2.6.1.- | ERR2230107.contigs.RAST.CDS.4329 | -
N-acetyl-L,L-diaminopimelate deacetylase irreversible | H2O + N6-Acetyl-LL-2,6-diaminoheptanedioate => LL-2,6-Diaminoheptanedioate + Acetate | cytosol | - | ERR2230107.contigs.RAST.CDS.4352 | -
diaminopimelate epimerase | LL-2,6-Diaminoheptanedioate <=> meso-2,6-Diaminoheptanedioate | cytosol | 5.1.1.7 | ERR2230107.contigs.RAST.CDS.1058 | -
diaminopimelate decarboxylase | meso-2,6-Diaminoheptanedioate + H+ => CO2 + L-lysine | cytosol | 4.1.1.20 | ERR2230107.contigs.RAST.CDS.1016 | -
Lysine 2,3-aminomutase (EC 5.4.3.2) | L-lysine <=> (3S)-3,6-Diaminohexanoate | cytosol | 5.4.3.2 | ERR2230107.contigs.RAST.CDS.2972 | -
lysine decarboxylase | H+ + L-lysine => 1,5-Diaminopentane + CO2 | cytosol | 4.1.1.18 | ERR2230107.contigs.RAST.CDS.4400 | -
L-2-Amino-6-oxopimelate conversion to 2,3,4,5-Tetrahydrodipicolinate (spontaneous) | L-2-Amino-6-oxopimelate => H2O + H+ + 2,3,4,5-Tetrahydrodipicolinate | cytosol | - | - | -

Subsystem: Lysine metabolism